Organism: Coffea canephora
Source: MapMan bin assignment (PLAZA 5.0)

Genes assigned to this bin (2):
- Cc06_g13200
- Cc06_g06720

MapMan bin: Cell cycle organisation > DNA replication > elongation > single-stranded-DNA binding RPA complex > component RPA2
Identifier: 13.2.3.5.2
Parent bin: Cell cycle organisation > DNA replication > elongation > single-stranded-DNA binding RPA complex
